PLXND1
Organism: Homo sapiens
Evidence: text mining, prediction, high-throughput screens or automatic expansion of pathway diagrams; not curated as such by hand
Identifier: Q9Y4D7
Protein name: Plexin-D1

Text-mined or predicted regulation:
1. RUNX1 (Runt-related transcription factor 1) regulates transcription of PLXND1 [PAZAR, DoRothEA confidence D; PMID 20019798]
2. Transcription factors without a cited paper, each regulates transcription of PLXND1: ADNP, BCL6, BHLHE22, ETV4, FOXP2, HSF1, KLF1, KLF9, MAZ, MBD3, MYCN, RARA, SREBF2, ZBTB7A, ZNF92 [ReMap, DoRothEA confidence D]; BACH2 [HOCOMOCO, JASPAR, ReMap, DoRothEA confidence C]; CEBPA, CTCF, E2F4, EGR1, ESR1, FOS, FOXA1, HNF4A, MITF, TFAP2C [PAZAR, DoRothEA confidence D]; CEBPB, EP300, TAL1 [ENCODE-distal]; ETS1, ZNF263 [PAZAR, ReMap, DoRothEA confidence B]; FLI1, NR2F1 [ARACNe-GTEx, ReMap, DoRothEA confidence C]; GATA2 [ARACNe-GTEx, ENCODE-distal, PAZAR, DoRothEA confidence D]; SPI1 [ARACNe-GTEx, PAZAR, DoRothEA confidence D]; TWIST1 [JASPAR, ReMap, DoRothEA confidence C]